A KEGG organism pathway
Organism: Bos mutus (wild yak) (Eukaryotes > Animals > Mammals > Artiodactyla)
Derived from the reference map by orthology, which does not show that the pathway is active here.

## Interactions and regulation (reference wiring, genes placed by orthology)
Key: -> activation, -| inhibition, => induced expression, =| repressed expression, --- binding, -+- dissociation, ..> indirect effect, -/- lost interaction, ... state change.
VAMP2 --- STX4
AVP -> AVPR2
AVPR2 -> 102266153 [GNAS]/102286123 [GNAS]
102266153 [GNAS]/102286123 [GNAS] -> ADCY6/ADCY3/ADCY9
ADCY6/ADCY3/ADCY9 -> 3',5'-Cyclic AMP
3',5'-Cyclic AMP -> PRKACB/PRKACA
PRKACB/PRKACA -> ARHGDIA/ARHGDIG/ARHGDIB; CREB1 group (CREB1, CREB3L2, CREB3L1, CREB3L3, CREB3, CREB3L4, CREB5)
PRKACB/PRKACA -> AQP2 (phosphorylation)
CREB1 group => AQP2

## Genes
AVPR2 (102276704): vasopressin V2 receptor isoform X1 [K04228]
PRKACB (102269124): cAMP-dependent protein kinase catalytic subunit beta isoform X1 [K04345; EC 2.7.11.11]
PRKACA (102281757): LOW QUALITY PROTEIN: cAMP-dependent protein kinase catalytic subunit alpha [K04345; EC 2.7.11.11]
102266153: guanine nucleotide-binding protein G(s) subunit alpha isoforms XLas [K04632]
102286123: neuroendocrine secretory protein 55 [K04632]
DCTN1 (102266401): dynactin subunit 1 [K04648]
AVP (138990526): vasopressin-neurophysin 2-copeptin [K05242]
CREB1 (102281756): cyclic AMP-responsive element-binding protein 1 isoform X1 [K05870]
NSF (102280725): N-ethylmaleimide sensitive factor, vesicle fusing ATPase [K06027; EC 3.6.4.6]
RAB5A (102272703): RAB5A, member RAS oncogene family [K07887]
RAB5B (102276679): RAB5B, member RAS oncogene family [K07888]
RAB5C (102284247): RAB5C, member RAS oncogene family [K07889]
RAB11A (102272300): RAB11A, member RAS oncogene family [K07904]
RAB11B (102274264): RAB11B, member RAS oncogene family [K07905]
ADCY3 (102282732): adenylate cyclase type 3 [K08043; EC 4.6.1.1]
ADCY6 (102265325): adenylate cyclase type 6 isoform X1 [K08046; EC 4.6.1.1]
ADCY9 (102285642): adenylate cyclase type 9 isoform X1 [K08049; EC 4.6.1.1]
CREB5 (102275204): cyclic AMP-responsive element-binding protein 5 isoform X1 [K09047]
CREB3L2 (102264680): cyclic AMP-responsive element-binding protein 3-like protein 2 isoform X2 [K09048]
CREB3L1 (102268154): cyclic AMP-responsive element-binding protein 3-like protein 1 [K09048]
CREB3L3 (102271999): cyclic AMP-responsive element-binding protein 3-like protein 3 isoform X1 [K09048]
CREB3 (102277321): cyclic AMP-responsive element-binding protein 3 [K09048]
CREB3L4 (102281505): cyclic AMP-responsive element-binding protein 3-like protein 4 isoform X1 [K09048]
AQP2 (102275037): aquaporin 2 [K09865]
AQP4 (102267816): aquaporin 4 [K09866]
AQP3 (102271457): aquaporin 3 (Gill blood group) [K09876]
DYNC1H1 (102279440): dynein cytoplasmic 1 heavy chain 1 [K10413]
DYNC2H1 (102285296): dynein cytoplasmic 2 heavy chain 1 [K10414]
DYNC1I1 (102265839): dynein cytoplasmic 1 intermediate chain 1 [K10415]
DYNC1I2 (102267180): dynein cytoplasmic 1 intermediate chain 2 [K10415]
DYNC1LI1 (102286012): dynein cytoplasmic 1 light intermediate chain 1 [K10416]
DYNC1LI2 (102287812): dynein cytoplasmic 1 light intermediate chain 2 [K10416]
DYNC2LI1 (102275591): dynein cytoplasmic 2 light intermediate chain [K10417]
DYNLL2 (102264560): dynein light chain LC8-type 2 [K10418]
102266953: dynein light chain 1, cytoplasmic [K10418]
DYNLL1 (102267760): dynein light chain LC8-type 1 [K10418]
102279942: dynein light chain 1, cytoplasmic-like [K10418]
102283120: dynein light chain 1, cytoplasmic [K10418]
102285827: dynein light chain 1, cytoplasmic-like [K10418]
102287714: dynein light chain 1, cytoplasmic [K10418]
DCTN2 (102283130): dynactin subunit 2 [K10424]
DCTN4 (102279570): dynactin subunit 4 [K10426]
DCTN5 (102271887): dynactin subunit 5 [K10427]
DCTN6 (102276418): dynactin subunit 6 [K10428]
ARHGDIA (102282024): Rho GDP dissociation inhibitor alpha [K12462]
ARHGDIG (102283057): Rho GDP dissociation inhibitor gamma [K12462]
ARHGDIB (102286790): Rho GDP dissociation inhibitor beta [K12462]
STX4 (102274328): syntaxin 4 [K13502]
VAMP2 (102282261): vesicle associated membrane protein 2 [K13504]

Name of this pathway: Vasopressin-regulated water reabsorption - Bos mutus (wild yak)
KEGG pathway bom04962
Class: Organismal Systems > Excretory system
